Protein modification > phosphorylation > TKL protein kinase superfamily > protein kinase (LRR-III)
Eragrostis curvula, MapMan bin assignment (PLAZA 5.0)

Identifier: 18.4.1.3
Parent bin: Protein modification > phosphorylation > TKL protein kinase superfamily

Genes assigned to this bin (35):
EJB05_52219, EJB05_58006, EJB05_07023, EJB05_54348, EJB05_56407, EJB05_57560, EJB05_04890, EJB05_26530, EJB05_56007, EJB05_06847, EJB05_41660, EJB05_02953, EJB05_14661, EJB05_06779, EJB05_02938, EJB05_36050, EJB05_26333, EJB05_51911, EJB05_28264, EJB05_18554, EJB05_53473, EJB05_52565, EJB05_16373, EJB05_44280, EJB05_24552,
EJB05_48382, EJB05_48288, EJB05_47578, EJB05_52058, EJB05_57483, EJB05_36154, EJB05_41847, EJB05_32664, EJB05_02978, EJB05_07494
